Organism: Cenchrus purpureus
Source: MapMan bin assignment (PLAZA 5.0)

Genes assigned to this bin (4):
GWHGAORA019756 GWHGAORA046596 GWHGAORA050790 GWHGAORA064192

MapMan bin: Photosynthesis > photophosphorylation > cytochrome b6/f complex > assembly > CCS cytochrome f/c6 maturation system (system II) > assembly factor (Ccs1/CcsB)
Identifier: 1.1.2.9.2.2
Parent bin: Photosynthesis > photophosphorylation > cytochrome b6/f complex > assembly > CCS cytochrome f/c6 maturation system (system II)
